Hopanoid biosynthesis in Flexivirga oryzae

Class: Secondary metabolite biosynthesis. Proteins placed by automatic annotation (unreviewed entries).

Other members. Genes: FHU39_003710 (A0A839NA40)
